Pathway: Pentose and glucuronate interconversions - Candidatus Tokpelaia hoelldoblerii
KEGG pathway thd00040
Organism: Candidatus Tokpelaia hoelldoblerii (Prokaryotes > Bacteria > Alphaproteobacteria > Tokpelaia)
Derived from the reference map by orthology, which does not show that the pathway is active here.
Class: Metabolism > Carbohydrate metabolism

Reactions
* UDP-glucose <=> UDP-glucuronate. UDP-glucose + H2O + 2 NAD+ <=> UDP-glucuronate + 2 NADH + 2 H+ (R00286, EC 1.1.1.22). Catalysed by UDPglucose 6-dehydrogenase: BHV28_04200.
* D-Glucose 1-phosphate => UDP-glucose. UTP + D-Glucose 1-phosphate <=> Diphosphate + UDP-glucose (R00289, EC 2.7.7.9). Catalysed by UTP--glucose-1-phosphate uridylyltransferase: BHV28_06410.
* D-Ribulose 5-phosphate <=> D-Xylulose 5-phosphate (R01529, EC 5.1.3.1). Catalysed by ribulose-phosphate 3-epimerase: BHV28_10770.
